Pathway: Glyoxylate and dicarboxylate metabolism - Sodalis glossinidius
KEGG pathway sgl00630
Organism: Sodalis glossinidius (Prokaryotes > Bacteria > Enterobacteria > Sodalis)
Derived from the reference map by orthology, which does not show that the pathway is active here.
Class: Metabolism > Carbohydrate metabolism

Reactions
* Hydrogen peroxide => Oxygen. 2 Hydrogen peroxide <=> Oxygen + 2 H2O (R00009, EC 1.11.1.6). Catalysed by catalase: SG2101.
* Glycine => L-Serine. 5,10-Methylenetetrahydrofolate + Glycine + H2O <=> Tetrahydrofolate + L-Serine (R00945, EC 2.1.2.1). Catalysed by glycine hydroxymethyltransferase: SG1775.
* Glycine => Ammonia. Glycine + Tetrahydrofolate + NAD+ <=> 5,10-Methylenetetrahydrofolate + Ammonia + CO2 + NADH + H+ (R01221, EC 1.4.1.27). Catalysed by glycine cleavage system P protein (glycine dehydrogenase): SG2000; dihydrolipoyl dehydrogenase: SG0469; glycine cleavage system T protein (aminomethyltransferase): SG2002; glycine cleavage system H protein: SG2001.
* Acetyl-CoA + Oxaloacetate <=> Citrate. Citrate + CoA <=> Acetyl-CoA + H2O + Oxaloacetate (R00351, EC 2.3.3.1). Catalysed by citrate synthase: SG0871.
* Citrate <=> cis-Aconitate. Citrate <=> cis-Aconitate + H2O (R01325, EC 4.2.1.3). Catalysed by aconitate hydratase 2 / 2-methylisocitrate dehydratase: SG0477.
* cis-Aconitate <=> Isocitrate. Isocitrate <=> cis-Aconitate + H2O (R01900, EC 4.2.1.3). Catalysed by aconitate hydratase 2 / 2-methylisocitrate dehydratase: SG0477.
* L-Glutamate => L-Glutamine. ATP + L-Glutamate + Ammonia <=> ADP + Orthophosphate + L-Glutamine (R00253, EC 6.3.1.2). Catalysed by glutamine synthetase: SG1902, SG2230.
* Acetate => Acetyl-CoA. ATP + Acetate + CoA <=> AMP + Diphosphate + Acetyl-CoA (R00235, EC 6.2.1.1). Catalysed by acetyl-CoA synthetase: SG2122.
* N-Formylderivatives => Formate. 10-Formyltetrahydrofolate + H2O <=> Formate + Tetrahydrofolate (R00944, EC 3.5.1.10). Catalysed by formyltetrahydrofolate deformylase: SG1364.

Compounds on the reference map, across all species
Oxygen; CO2; Ammonia; Pyruvate; Acetyl-CoA; L-Glutamate; 2-Oxoglutarate; Hydrogen peroxide; Acetate; Oxaloacetate; Glycine; Succinate; Glyoxylate; Formate; L-Glutamine; L-Serine; Succinyl-CoA; Propanoyl-CoA; Glycerone phosphate; Butanoyl-CoA; (S)-Malate; Citrate; Glycolate; Hydroxypyruvate; 3-Phospho-D-glycerate; Oxalate; D-Glycerate; Glycolaldehyde; Isocitrate; Oxalyl-CoA; Acetoacetyl-CoA; cis-Aconitate; meso-Tartaric acid; 2-Phospho-D-glycerate; (S)-Methylmalonyl-CoA; Formyl-CoA; Crotonoyl-CoA; Pentanoyl-CoA; (R,R)-Tartaric acid; Dihydroxyfumarate; 2-Phosphoglycolate; 4-Hydroxy-2-oxoglutarate; 2-Hydroxy-3-oxopropanoate; D-Ribulose 1,5-bisphosphate; (R)-Methylmalonyl-CoA; Ethylene glycol; Mesaconate; 3-Ethylmalate; 3-Oxalomalate; 3-Propylmalate; Formyl phosphate; 2-Hydroxy-3-oxoadipate; 2-Hydroxy-3-oxosuccinate; trans-2,3-Epoxysuccinate; (R)-3-Hydroxybutanoyl-CoA; L-threo-3-Methylaspartate; L-Malyl-CoA; L-erythro-3-Methylmalyl-CoA; 2-Methylfumaryl-CoA; N-Formylderivatives; (2S)-Ethylmalonyl-CoA; (2S)-Methylsuccinyl-CoA; (2R)-Ethylmalonyl-CoA; D-Ribulose 1-phosphate

Modules complete in this genome
* Glycine cleavage system (M00621)

Related pathways
* Glycolysis / Gluconeogenesis; Citrate cycle (TCA cycle); Pentose phosphate pathway; Ascorbate and aldarate metabolism; Purine metabolism; Alanine, aspartate and glutamate metabolism; Glycine, serine and threonine metabolism; Pyruvate metabolism; Carbon fixation by Calvin cycle; Vitamin B6 metabolism; Nitrogen metabolism
